Dimethylallyl diphosphate biosynthesis in Sphingomonas rhizophila

Class: Isoprenoid biosynthesis. Proteins placed by automatic annotation (unreviewed entries).

Sub-pathway: dimethylallyl diphosphate from (2E)-4-hydroxy-3-methylbutenyl diphosphate
Step 1 of 1: 4-hydroxy-3-methylbut-2-enyl diphosphate reductase (EC 1.17.7.4). Genes: ispH (H9L12_06355, A0A7G9SE17)
  isopentenyl diphosphate + 2 oxidized [2Fe-2S]-[ferredoxin] + H2O = (2E)-4-hydroxy-3-methylbut-2-enyl diphosphate + 2 reduced [2Fe-2S]-[ferredoxin] + 2 H(+) [RHEA:24488]
  dimethylallyl diphosphate + 2 oxidized [2Fe-2S]-[ferredoxin] + H2O = (2E)-4-hydroxy-3-methylbut-2-enyl diphosphate + 2 reduced [2Fe-2S]-[ferredoxin] + 2 H(+) [RHEA:24825]
